Organism: Marinitoga hydrogenitolerans DSM 16785. Proteins placed by automatic annotation (unreviewed entries).

Sub-pathway: isopentenyl diphosphate from 1-deoxy-D-xylulose 5-phosphate
Step 1 of 6: 1-deoxy-D-xylulose-5-phosphate reductoisomerase (EC 1.1.1.267). Genes: dxr (SAMN02745164_02021, A0A1M4ZTX7)
  2-C-methyl-D-erythritol 4-phosphate + NADP(+) = 1-deoxy-D-xylulose 5-phosphate + NADPH + H(+) [RHEA:13717]
Step 3 of 6: 4-(cytidine 5'-diphospho)-2-C-methyl-D-erythritol kinase (EC 2.7.1.148). Genes: ispE (SAMN02745164_00329, A0A1M4T0Z7)
  4-CDP-2-C-methyl-D-erythritol + ATP = 4-CDP-2-C-methyl-D-erythritol 2-phosphate + ADP + H(+) [RHEA:18437]
Step 4 of 6: 2-C-methyl-D-erythritol 2,4-cyclodiphosphate synthase (EC 4.6.1.12). Genes: ispF (SAMN02745164_01714, A0A1M4YMS1)
  4-CDP-2-C-methyl-D-erythritol 2-phosphate = 2-C-methyl-D-erythritol 2,4-cyclic diphosphate + CMP [RHEA:23864]
Step 5 of 6: (E)-4-hydroxy-3-methylbut-2-enyl-diphosphate synthase (flavodoxin) (EC 1.17.7.3). Genes: ispG (SAMN02745164_02158, A0A1M5ACT4)
  (2E)-4-hydroxy-3-methylbut-2-enyl diphosphate + oxidized [flavodoxin] + H2O + 2 H(+) = 2-C-methyl-D-erythritol 2,4-cyclic diphosphate + reduced [flavodoxin] [RHEA:43604]
Step 6 of 6: 4-hydroxy-3-methylbut-2-enyl diphosphate reductase (EC 1.17.7.4). Genes: ispH (SAMN02745164_02058, A0A1M5A0M9)
  isopentenyl diphosphate + 2 oxidized [2Fe-2S]-[ferredoxin] + H2O = (2E)-4-hydroxy-3-methylbut-2-enyl diphosphate + 2 reduced [2Fe-2S]-[ferredoxin] + 2 H(+) [RHEA:24488]
  dimethylallyl diphosphate + 2 oxidized [2Fe-2S]-[ferredoxin] + H2O = (2E)-4-hydroxy-3-methylbut-2-enyl diphosphate + 2 reduced [2Fe-2S]-[ferredoxin] + 2 H(+) [RHEA:24825]

Pathway: isopentenyl diphosphate biosynthesis via DXP pathway (isoprenoid biosynthesis) in Marinitoga hydrogenitolerans DSM 16785.
